Vitamin B6 metabolism in Actinomyces israelii DSM 43320
Subsystem of AGORA2 Actinomyces israelii DSM 43320, a genome-scale metabolic model of Actinomyces israelii DSM 43320, version 2.01. It holds 5 reactions and 6 genes.

1. Erythrose 4-phosphate dehydrogenase (E4PD), EC 1.2.1.72
   D-Erythrose 4-phosphate + H2O + NAD+ ⇌ 4-Phospho-D-erythronate + 2 H+ + NADH  (cytosol)
   Genes: O145_RS07985

2. Pyridoxine biosynthesis glutamine amidotransferase (PLPS), EC 2.4.2.-
   Glyceraldehyde 3-phosphate + L-glutamine + D-ribulose 5-phosphate(2-) → L-glutamate + 3 H2O + H+ + phosphate + Pyridoxal 5-phosphate  (cytosol)
   Genes: O145_RS07885 or O145_RS07880

3. O-Phospho-4-hydroxy-L-threonine:2-oxoglutarate aminotransferase (OHPBAT), EC 2.6.1.52
   L-glutamate + 2-Oxo-3-hydroxy-4-phosphobutanoate ⇌ 2-Oxoglutarate + O-Phospho-4-hydroxy-L-threonine  (cytosol)
   Genes: O145_RS04360

4. 4-Hydroxy-L-threonine synthase (4HTHRS), EC 4.2.3.1
   H2O + O-Phospho-4-hydroxy-L-threonine → 4-Hydroxy-L-threonine + phosphate  (cytosol)
   Genes: O145_RS04290

5. NAD-dependent threonine 4-phosphate dehydrogenase (PHTHRDH), EC 1.1.1.262
   NAD+ + O-Phospho-4-hydroxy-L-threonine ⇌ 2-Amino-3-oxo-4-phosphonooxybutyrate + H+ + NADH  (cytosol)
   Genes: O145_RS15795